Pentose phosphate pathway in Lacisediminihabitans profunda

Class: Carbohydrate degradation. Proteins placed by automatic annotation (unreviewed entries).

Sub-pathway: D-glyceraldehyde 3-phosphate and beta-D-fructose 6-phosphate from D-ribose 5-phosphate and D-xylulose 5-phosphate (non-oxidative stage)
Step 2 of 3: transaldolase (EC 2.2.1.2). Genes: tal (FVP33_03610, A0A5C8UTQ0)
  D-sedoheptulose 7-phosphate + D-glyceraldehyde 3-phosphate = D-erythrose 4-phosphate + beta-D-fructose 6-phosphate [RHEA:17053]

Sub-pathway: D-ribulose 5-phosphate from D-glucose 6-phosphate (oxidative stage)
Step 1 of 3: glucose-6-phosphate dehydrogenase (NADP(+)) (EC 1.1.1.49); glucose-6-phosphate dehydrogenase [NAD(P)(+)] (EC 1.1.1.363). Genes: zwf (FVP33_03620, A0A5C8UVH8), zwf (FVP33_00215, A0A5C8UYX5)
  D-glucose 6-phosphate + NADP(+) = 6-phospho-D-glucono-1,5-lactone + NADPH + H(+) [RHEA:15841]
Step 2 of 3: 6-phosphogluconolactonase (EC 3.1.1.31). Genes: pgl (FVP33_03630, A0A5C8UTZ6)
  6-phospho-D-glucono-1,5-lactone + H2O = 6-phospho-D-gluconate + H(+) [RHEA:12556]
Step 3 of 3: phosphogluconate dehydrogenase (NADP(+)-dependent, decarboxylating) (EC 1.1.1.44). Genes: gndA (FVP33_05665, A0A5C8UTH7)
  6-phospho-D-gluconate + NADP(+) = D-ribulose 5-phosphate + CO2 + NADPH [RHEA:10116]
